# Cysteine and methionine metabolism - Kroppenstedtia pulmonis
KEGG pathway kpul00270
Organism: Kroppenstedtia pulmonis (Prokaryotes > Bacteria > Bacilli > Kroppenstedtia)
The steps and any description are KEGG's general ones. This genome's genes are matched to them by orthology.
Only part of this genome's gene assignments is listed here.
Class: Metabolism > Amino acid metabolism

Cysteine and methionine are sulfur-containing amino acids. Cysteine is synthesized from serine through different pathways in different organism groups. In bacteria and plants, cysteine is converted from serine (via acetylserine) by transfer of hydrogen sulfide. In animals, methionine-derived homocysteine is used as sulfur source and its condensation product with serine (cystathionine) is converted to cysteine. Cysteine is metabolized to pyruvate in multiple routes. Methionine is an essential amino acid, which animals cannot synthesize. In bacteria and plants, methionine is synthesized from aspartate. S-Adenosylmethionine (SAM), synthesized from methionine and ATP, is a methyl group donor in many important transfer reactions including DNA methylation for regulation of gene expression. SAM may also be used to regenerate methionine in the methionine salvage pathway.

Cysteine biosynthesis, serine => cysteine (module M00021, complete in this genome)
Step 1: L-Serine <=> O-Acetyl-L-serine. L-Serine + Acetyl-CoA <=> O-Acetyl-L-serine + CoA (R00586, EC 2.3.1.30). Catalysed by serine O-acetyltransferase: cysE (GXN76_14970).
Step 2: O-Acetyl-L-serine + Hydrogen sulfide => L-Cysteine. O-Acetyl-L-serine + Hydrogen sulfide <=> L-Cysteine + Acetate (R00897, EC 2.5.1.47). Catalysed by cysteine synthase: cysK (GXN76_00715), cysK (GXN76_10105).

Methionine biosynthesis, aspartate => homoserine => methionine (module M00017, partly present)
Step 1: L-Aspartate => 4-Phospho-L-aspartate. ATP + L-Aspartate <=> ADP + 4-Phospho-L-aspartate (R00480, EC 2.7.2.4). Catalysed by aspartate kinase: GXN76_05805, dapG (GXN76_08695).
Step 2: 4-Phospho-L-aspartate => L-Aspartate 4-semialdehyde. Reaction R02291.
Step 3: L-Aspartate 4-semialdehyde <=> L-Homoserine. L-Homoserine + NAD+ <=> L-Aspartate 4-semialdehyde + NADH + H+ (R01773, EC 1.1.1.3). Catalysed by homoserine dehydrogenase: GXN76_13065. Alternatively: L-Homoserine + NADP+ <=> L-Aspartate 4-semialdehyde + NADPH + H+ (R01775, EC 1.1.1.3). Catalysed by homoserine dehydrogenase: GXN76_13065.
Step 4: L-Homoserine <=> O-Succinyl-L-homoserine. Reaction R01777.
Step 5: O-Succinyl-L-homoserine => L-Cystathionine. O-Succinyl-L-homoserine + L-Cysteine <=> L-Cystathionine + Succinate (R03260, EC 2.5.1.48). Catalysed by cystathionine gamma-synthase: GXN76_11215, GXN76_11635.
Step 6: From the product of step 3: L-Homoserine => O-Phospho-L-homoserine. Reaction R01771.
Step 7: O-Phospho-L-homoserine => L-Cystathionine. Reaction R13363.
Step 8: L-Cystathionine => L-Homocysteine. L-Cystathionine + H2O <=> L-Homocysteine + Ammonia + Pyruvate (R01286, EC 4.4.1.13). Catalysed by cysteine-S-conjugate beta-lyase: GXN76_11210.
Step 9: L-Homocysteine => L-Methionine. 5-Methyltetrahydrofolate + L-Homocysteine <=> Tetrahydrofolate + L-Methionine (R00946, EC 2.1.1.13). Catalysed by 5-methyltetrahydrofolate--homocysteine methyltransferase: metH (GXN76_01850).

Further reactions
  S-Adenosylmethioninamine => 5'-Methylthioadenosine. S-Adenosylmethioninamine + Putrescine <=> 5'-Methylthioadenosine + Spermidine (R01920, EC 2.5.1.16). Catalysed by spermidine synthase: speE (GXN76_12845), speE (GXN76_15835).
  5'-Methylthioadenosine => S-Methyl-5-thio-D-ribose 1-phosphate. 5'-Methylthioadenosine + Orthophosphate <=> Adenine + S-Methyl-5-thio-D-ribose 1-phosphate (R01402, EC 2.4.2.28). Catalysed by purine-nucleoside/S-methyl-5'-thioadenosine phosphorylase / adenosine deaminase: pgeF (GXN76_09920).
  S-Adenosyl-L-methionine <=> S-Adenosyl-L-homocysteine (R10404, EC 2.1.1.-). Catalysed by putative AdoMet-dependent methyltransferase: GXN76_08945.
  L-Homocysteine => L-Cystathionine. O-Acetyl-L-serine + L-Homocysteine <=> L-Cystathionine + Acetate (R10305, EC 2.5.1.134). Catalysed by cystathionine beta-synthase (O-acetyl-L-serine): cysK (GXN76_04265).
  O-Acetyl-L-homoserine => L-Homocysteine. O-Acetyl-L-homoserine + Thiosulfate + Thioredoxin + H+ <=> L-Homocysteine + Sulfite + Thioredoxin disulfide + Acetate (R02026). Catalysed by cystathionine gamma-synthase: GXN76_11215, GXN76_11635.
  O-Acetyl-L-homoserine => L-Cystathionine. O-Acetyl-L-homoserine + L-Cysteine <=> L-Cystathionine + Acetate (R03217, EC 2.5.1.48). Catalysed by cystathionine gamma-synthase: GXN76_11215, GXN76_11635.
  O-Succinyl-L-homoserine => 2-Oxobutanoate. O-Succinyl-L-homoserine + H2O <=> 2-Oxobutanoate + Succinate + Ammonia (R00999, EC 2.5.1.48). Catalysed by cystathionine gamma-synthase: GXN76_11215, GXN76_11635.
  2-Oxobutanoate <=> (S)-2-Aminobutanoate. (S)-2-Aminobutanoate + 2-Oxoglutarate <=> 2-Oxobutanoate + L-Glutamate (R10991, EC 2.6.1.42). Catalysed by branched-chain amino acid aminotransferase: ilvE (GXN76_06265).
  O-Succinyl-L-homoserine => L-Homocysteine. O-Succinyl-L-homoserine + Hydrogen sulfide <=> L-Homocysteine + Succinate (R01288, EC 2.5.1.48). Catalysed by cystathionine gamma-synthase: GXN76_11215, GXN76_11635.
  L-Cysteine <=> Pyruvate. L-Cysteine + H2O <=> Hydrogen sulfide + Pyruvate + Ammonia (R00782, EC 4.4.1.13). Catalysed by cysteine-S-conjugate beta-lyase: GXN76_11210.
  Mercaptopyruvate => Pyruvate. Mercaptopyruvate + Thioredoxin <=> Hydrogen sulfide + Pyruvate + Thioredoxin disulfide (R03105, EC 2.8.1.2). Catalysed by thiosulfate/3-mercaptopyruvate sulfurtransferase: GXN76_03690.
  L-Cystine => Thiocysteine. L-Cystine + H2O <=> Pyruvate + Ammonia + Thiocysteine (R02408, EC 4.4.1.13). Catalysed by cysteine-S-conjugate beta-lyase: GXN76_11210.
  L-Serine => Dehydroalanine. L-Serine <=> Dehydroalanine + H2O (R00590, EC 4.3.1.17). Catalysed by L-serine dehydratase: sdaAA (GXN76_13000), GXN76_13005.
  O-Phospho-L-serine => L-Cysteine. O-Phospho-L-serine + Hydrogen sulfide <=> L-Cysteine + Orthophosphate (R07274, EC 2.5.1.47). Catalysed by cysteine synthase: cysK.
  (2R)-3-Sulfolactate <=> 3-Sulfopyruvate. (2R)-3-Sulfolactate + NAD+ <=> 3-Sulfopyruvate + NADH + H+ (R07136, EC 1.1.1.37). Catalysed by malate dehydrogenase: mdh (GXN76_05360).

Modules complete in this genome
  Cysteine biosynthesis, serine => cysteine (M00021)
